CoA synthesis in Bacteroides fragilis str 3397 T10
Subsystem of AGORA2 Bacteroides fragilis str 3397 T10, a genome-scale metabolic model of Bacteroides fragilis str 3397 T10, version 2.01. It holds 10 reactions and 16 genes.

- apoprotein + Coenzyme A -> acyl carrier protein + proton + adenosine 3,5-bismonophosphate(4-) in the cytosol. acyl-carrier protein synthase (EC 2.7.8.7), no gene assigned. MetaNetX MNXR81542.
- 3-methyl-2-oxobutanoate + Water + 5,10-Methylenetetrahydrofolate -> 2-Dehydropantoate + 5,6,7,8-Tetrahydrofolate in the cytosol. 3-methyl-2-oxobutanoate hydroxymethyltransferase (EC 2.1.2.11), encoded by Bacteroides_fragilis_str_3397_T10.RAST.CDS.5844 or Bacteroides_fragilis_str_3397_T10.RAST.CDS.1142. MetaNetX MNXR3626.
- 2-Dehydropantoate + proton + Nicotinamide adenine dinucleotide phosphate - reduced <-> Nicotinamide adenine dinucleotide phosphate + (R)-Pantoate in the cytosol. 2 dehydropantoate 2 reductase (EC 1.1.1.169), encoded by (Bacteroides_fragilis_str_3397_T10.RAST.CDS.7260 or Bacteroides_fragilis_str_3397_T10.RAST.CDS.3433) or (Bacteroides_fragilis_str_3397_T10.RAST.CDS.785 or Bacteroides_fragilis_str_3397_T10.RAST.CDS.1977 or Bacteroides_fragilis_str_3397_T10.RAST.CDS.1221). MetaNetX MNXR1788.
- beta-alanine + ATP + (R)-Pantoate -> AMP + proton + (R)-Pantothenate + Diphosphate in the cytosol. pantothenate synthase (EC 6.3.2.1), encoded by Bacteroides_fragilis_str_3397_T10.RAST.CDS.3764 or Bacteroides_fragilis_str_3397_T10.RAST.CDS.4815. MetaNetX MNXR4088.
- ATP + (R)-Pantothenate -> D-4-Phosphopantothenate + ADP + proton in the cytosol. Pantothenate Kinase (EC 2.7.1.33), encoded by Bacteroides_fragilis_str_3397_T10.RAST.CDS.4869 or Bacteroides_fragilis_str_3397_T10.RAST.CDS.1099. Rhea 16376; KEGG R03018; MetaNetX MNXR103050.
- D-4-Phosphopantothenate + ATP + L-cysteine -> N-((R)-4-Phosphopantothenoyl)-L-cysteine + AMP + proton + Diphosphate in the cytosol. Phosphopantothenate-Cysteine Ligase (EC 6.3.2.-, 6.3.2.5), encoded by Bacteroides_fragilis_str_3397_T10.RAST.CDS.2868 or Bacteroides_fragilis_str_3397_T10.RAST.CDS.6490. Rhea 25159; KEGG R04230; MetaNetX MNXR103120.
- N-((R)-4-Phosphopantothenoyl)-L-cysteine + proton -> Carbon dioxide + Pantetheine 4-phosphate in the cytosol. Phosphopantothenoylcysteine Decarboxylase (EC 4.1.1.36), encoded by (Bacteroides_fragilis_str_3397_T10.RAST.CDS.2868 or Bacteroides_fragilis_str_3397_T10.RAST.CDS.6490) and (Bacteroides_fragilis_str_3397_T10.RAST.CDS.2868 or Bacteroides_fragilis_str_3397_T10.RAST.CDS.6490). Rhea 16796; KEGG R03269; MetaNetX MNXR103098.
- ATP + proton + Pantetheine 4-phosphate -> Dephospho-CoA + Diphosphate in the cytosol. Phosphopantetheine Adenylyltransferase (Ec 2.7.7.3), encoded by Bacteroides_fragilis_str_3397_T10.RAST.CDS.3950 or Bacteroides_fragilis_str_3397_T10.RAST.CDS.1096. MetaNetX MNXR4514.
- ATP + Dephospho-CoA -> ADP + Coenzyme A + proton in the cytosol. Dephospho Coenzyme A Kinase (EC 2.7.1.24), encoded by Bacteroides_fragilis_str_3397_T10.RAST.CDS.4999. Rhea 18248; KEGG R00130; MetaNetX MNXR97762.
- D-4-Phosphopantothenate + CTP + L-cysteine -> N-((R)-4-Phosphopantothenoyl)-L-cysteine + CMP + proton + Diphosphate in the cytosol. (R)-4-Phosphopantothenate:L-Cysteine Ligase Ec:6.3.2.5, encoded by Bacteroides_fragilis_str_3397_T10.RAST.CDS.6490 or Bacteroides_fragilis_str_3397_T10.RAST.CDS.2868. MetaNetX MNXR4400.